Lipoprotein biosynthesis (signal peptide cleavage) in Cutibacterium granulosum DSM 20700

Class: Protein modification. Proteins placed by automatic annotation (unreviewed entries).

Other members. Genes: lspA (H641_06598, U1FAR3)
